Serine Biosynthesis and Metabolism (SMP0391626)

Organism: Parabacteroides sp. D13
Category: Metabolite Pathway / Metabolic
Propagated by homology from SMP0000829

Summary:
Serine biosynthesis is a major metabolic pathway in E. coli. Its end product, serine, is not only used in protein synthesis, but also as a precursor for the biosynthesis of glycine, cysteine, tryptophan, and phospholipids. In addition, it directly or indirectly serves as a source of one-carbon units for the biosynthesis of various compounds. The biosynthesis of serine starts with 3-phosphoglyceric acid being metabolized by a NAD driven D-3-phosphoglycerate dehydrogenase / α-ketoglutarate reductase resulting in the release of a NADH, a hydrogen ion and a phosphohydroxypyruvic acid. The latter compound then interacts with an L-glutamic acid through a 3-phosphoserine aminotransferase / phosphohydroxythreonine aminotransferase resulting in oxoglutaric acid and DL-D-phosphoserine. The DL-D-phosphoserine can also be imported into the cytoplasm through a phosphonate ABC transporter. The DL-D-phosphoserine is dephosphorylated by interacting with a water molecule through a phosphoserine phosphatase resulting in the release of a phosphate and an L-serine L-serine is then metabolized by being dehydrated through either a L-serine dehydratase 2 or a L-serine dehydratase 1 resulting in the release of a water molecule, a hydrogen ion and a 2-aminoacrylic acid. The latter compound is an isomer of a 2-iminopropanoate which reacts spontaneously with a water molecule and a hydrogen ion resulting in the release of Ammonium and pyruvic acid. Pyruvic acid then interacts with a coenzyme A through a NAD driven pyruvate dehydrogenase complex resulting in the release of a NADH, a carbon dioxide and an acetyl-CoA.

Proteins:
Phosphoserine aminotransferase; Phosphoserine phosphatase; Pyruvate dehydrogenase

Genes in the diagram:
HMPREF0619_02559, HMPREF0619_02661

Compounds and other labels in the diagram:
2-Aminoacrylic acid; 2-iminopropanoate; 3-Phosphoglyceric acid; 4Fe-4S; Acetyl-CoA; Adenosine diphosphate; Adenosine triphosphate; Ammonium; Carbon dioxide; Coenzyme A; DL-O-Phosphoserine; Hydrogen Ion; L-Glutamic acid; L-Serine; NAD; NADH; Oxoglutaric acid; Phosphate; Phosphohydroxypyruvic acid; Protein; Pyruvic acid; Water

Reactions among these elements:
1. 2-Aminoacrylic acid => 2-iminopropanoate
2. 2-iminopropanoate + Water + Hydrogen Ion => Ammonium + Pyruvic acid
3. NAD + Coenzyme A + Pyruvic acid => Acetyl-CoA + Carbon dioxide + NADH
4. DL-O-Phosphoserine + Water => Phosphate + L-Serine; enzyme: phosphoserine phosphatase